Metabolic network rhea_SALTY of Salmonella typhimurium (strain LT2 / SGSC1412 / ATCC 700720): one group of reactions.

- NAD(P)(+) transhydrogenase (Si-specific): NADH + NADP(+) <=> NAD(+) + NADPH [generic compartment 1]. Genes: udhA
- NADPH:quinone reductase: NADP(+) + 2 a 1,4-benzosemiquinone <=> NADPH + 2 a quinone [generic compartment 1]. Genes: qor
- NAD(P)H dehydrogenase (quinone): NADH + a quinone <=> NAD(+) + a quinol [generic compartment 1]. Genes: yabF or yheR or wraB
- NAD(P)H dehydrogenase (quinone): NADP(+) + a quinol <=> NADPH + a quinone [generic compartment 1]. Genes: yabF or yheR or wraB

Group: Oxidoreductases: acting on NADH or NADPH (EC 1.6)
